AGORA2 Mesorhizobium loti MAFF303099: ROS detoxification
Organism: Mesorhizobium loti MAFF303099
3 reactions and 4 genes.
Reactions are grouped by the subsystem they have in other AGORA2 strains.

1. Superoxide Dismutase, EC 1.15.1.1
   2 H+ + 2 superoxide -> Hydrogen peroxide + O2  (cytoplasm)
   Genes: g.571.peg.5341

2. hydrogen peroxide reductase (thioredoxin), EC 1.11.1.7
   Hydrogen peroxide + Reduced thioredoxin -> 2 H2O + Oxidized thioredoxin  (cytoplasm)
   Genes: g.571.peg.1280

3. Hydrogen-Peroxide:Hydrogen-Peroxide Oxidoreductase Ec:1.11.1.6
   2 Hydrogen peroxide -> 2 H2O + O2  (cytoplasm)
   Genes: g.571.peg.4295 or g.571.peg.44 or g.571.peg.44 or g.571.peg.4295

Genes: g.571.peg.5341, g.571.peg.1280, g.571.peg.4295, g.571.peg.44